MapMan bin: Lipid metabolism > phytosterol biosynthesis > plant sterol pathway > sterol delta24 reductase
Species: Oryza brachyantha
Database: MapMan bin assignment (PLAZA 5.0)
Identifier: 5.5.1.7
Parent bin: Lipid metabolism > phytosterol biosynthesis > plant sterol pathway

Genes assigned to this bin (1):
- LOC102708833 (delta(24)-sterol reductase)
